Fatty acid biosynthesis in Staphylococcus saccharolyticus
Subsystem of 33028.46 (emmamglass/ProbioticsAndWomensHealth), a genome-scale metabolic model of Staphylococcus saccharolyticus. It holds 42 reactions and 22 genes.
The model file names no subsystems; reactions are grouped by the subsystem or pathway that their identifiers have in BiGG, VMH, KEGG or MetaCyc, so a group may be only a fragment of its pathway.
Identifiers like svu:B1H20_09650 are KEGG genes, often of other species, which seem to stand in for this genome's matching genes.

1. (3R)-3-Hydroxypalmitoyl-[acyl-carrier-protein]:NADP+ oxidoreductase (rxn31257_c), EC 1.1.1.100, 2.3.1.85, 2.3.1.86
   NADP + R-3-hydroxypalmitoyl-acyl-carrierprotein- + 2 H+ ⇌ NADPH + 3-oxohexadecanoyl-acp  (cytosol)
   Genes: svu:B1H20_09650 or scar:DWB96_08230 or ser:SERP0201 or rud:TH61_11885 or scar:DWB96_07985 or ati:AL072_15625 or mfun:GXM21_03100

2. 3-oxoacyl-[acyl-carrier-protein] synthase (rxn31276_c), EC 2.3.1.179, 2.3.1.180, 2.3.1.41
   Myristoyl-ACP + Malonyl-acyl-carrierprotein- ⇌ CO2 + 3-oxohexadecanoyl-acp + ACP  (cytosol)
   Genes: vai:BU251_07880 or scap:AYP1020_0248

3. FabD (rxn30156_c), EC 2.3.1.39, 2.3.1.85, 2.3.1.86
   ACP + H+ + Malonyl-CoA ⇌ Malonyl-acyl-carrierprotein- + CoA  (cytosol)
   Genes: scap:AYP1020_0539

4. 3-oxo-hexanoyl-[acyl-carrier protein] synthase (rxn38482_c), EC 2.3.1.179, 2.3.1.180, 2.3.1.41
   Butyryl-ACP + Malonyl-acyl-carrierprotein- ⇌ CO2 + 3-Oxohexanoyl-[acp] + ACP  (cytosol)
   Genes: vai:BU251_07880 or scap:AYP1020_0248

5. 3-Hydroxyhexanoyl-[Acyl-Carrier Protein] Reductase (rxn38484_c), EC 1.1.1.100, 2.3.1.85, 2.3.1.86
   D-3-Hydroxyhexanoyl-[acp] + NADP ⇌ 3-Oxohexanoyl-[acp] + NADPH  (cytosol)
   Genes: svu:B1H20_09650 or scar:DWB96_08230 or ser:SERP0201 or rud:TH61_11885 or scar:DWB96_07985 or ati:AL072_15625 or mfun:GXM21_03100

6. 3-oxo-decanoyl-[acyl-carrier protein] synthase (rxn38486_c), EC 2.3.1.179, 2.3.1.180, 2.3.1.41
   Octanoyl-ACP + Malonyl-acyl-carrierprotein- ⇌ CO2 + 3-oxodecanoyl-acp + ACP  (cytosol)
   Genes: vai:BU251_07880 or scap:AYP1020_0248

7. (3R)-3-Hydroxydecanoyl-[acyl-carrier-protein]:NADP+ oxidoreductase (rxn31255_c), EC 1.1.1.100, 2.3.1.85, 2.3.1.86
   (R)-3-Hydroxydecanoyl-[acyl-carrier protein] + NADP ⇌ 3-oxodecanoyl-acp + NADPH + H+  (cytosol)
   Genes: svu:B1H20_09650 or scar:DWB96_08230 or ser:SERP0201 or rud:TH61_11885 or scar:DWB96_07985 or ati:AL072_15625 or mfun:GXM21_03100

8. Beta-Ketoacyl-Acp Synthetase (rxn38490_c), EC 2.3.1.179, 2.3.1.180, 2.3.1.41
   Dodecanoyl-ACP + Malonyl-acyl-carrierprotein- ⇌ CO2 + 3-oxotetradecanoyl-acp + ACP  (cytosol)
   Genes: vai:BU251_07880 or scap:AYP1020_0248

9. 3-Oxo-Meristoyl-[Acyl-Carrier Protein] Reductase (rxn38492_c), EC 1.1.1.100, 2.3.1.85, 2.3.1.86
   HMA + NADP ⇌ 3-oxotetradecanoyl-acp + NADPH  (cytosol)
   Genes: svu:B1H20_09650 or scar:DWB96_08230 or ser:SERP0201 or rud:TH61_11885 or scar:DWB96_07985 or ati:AL072_15625 or mfun:GXM21_03100

10. 3-oxo-octanoyl-[acyl-carrier protein] synthase (rxn38485_c), EC 2.3.1.179, 2.3.1.180, 2.3.1.41
   Hexanoyl-ACP + H+ + Malonyl-acyl-carrierprotein- ⇌ CO2 + 3-oxooctanoyl-acp + ACP  (cytosol)
   Genes: vai:BU251_07880 or scap:AYP1020_0248

11. (3R)-3-Hydroxyoctanoyl-[acyl-carrier-protein]:NADP+ oxidoreductase (rxn31256_c), EC 1.1.1.100, 2.3.1.85, 2.3.1.86
   (R)-3-Hydroxyoctanoyl-[acyl-carrier protein] + NADP ⇌ 3-oxooctanoyl-acp + NADPH + H+  (cytosol)
   Genes: svu:B1H20_09650 or scar:DWB96_08230 or ser:SERP0201 or rud:TH61_11885 or scar:DWB96_07985 or ati:AL072_15625 or mfun:GXM21_03100

12. Acetoacetyl-[Acyl-Carrier Protein] Synthase (rxn37965_c), EC 2.3.1.179, 2.3.1.180, 2.3.1.41
   Acetyl-ACP + Malonyl-acyl-carrierprotein- ⇌ CO2 + Acetoacetyl-ACP + ACP  (cytosol)
   Genes: vai:BU251_07880 or scap:AYP1020_0248

13. (3R)-3-Hydroxybutanoyl-[acyl-carrier protein]:NADP+ oxidoreductase (rxn31254_c), EC 1.1.1.100, 2.3.1.85, 2.3.1.86
   (R)-3-Hydroxybutanoyl-[acyl-carrier protein] + NADP ⇌ Acetoacetyl-ACP + NADPH  (cytosol)
   Genes: svu:B1H20_09650 or scar:DWB96_08230 or ser:SERP0201 or rud:TH61_11885 or scar:DWB96_07985 or ati:AL072_15625 or mfun:GXM21_03100

14. 3-oxo-dodecanoyl-[acyl-carrier protein] synthase (rxn38487_c), EC 2.3.1.179, 2.3.1.180, 2.3.1.41
   Decanoyl-ACP + Malonyl-acyl-carrierprotein- ⇌ CO2 + 3-oxododecanoyl-acp + ACP  (cytosol)
   Genes: vai:BU251_07880 or scap:AYP1020_0248

15. 3-Oxo-Dodecanoyl-[Acyl-Carrier Protein] Reductase (rxn38489_c), EC 1.1.1.100, 2.3.1.85, 2.3.1.86
   D-3-Hydroxydodecanoyl-[acp] + NADP ⇌ 3-oxododecanoyl-acp + NADPH  (cytosol)
   Genes: svu:B1H20_09650 or scar:DWB96_08230 or ser:SERP0201 or rud:TH61_11885 or scar:DWB96_07985 or ati:AL072_15625 or mfun:GXM21_03100

16. 3-Oxoacyl-[Acyl-Carrier-Protein] Synthase Homolog (rxn30096_c), EC 2.3.1.-, 2.3.1.179, 2.3.1.41
   hexadecanoyl-acp + H+ + Malonyl-acyl-carrierprotein- ⇌ 3-Oxostearoyl-[acp] + CO2 + ACP  (cytosol)
   Genes: vai:BU251_07880 or scap:AYP1020_0248

17. Fatty-Acyl-Acp Hydrolase (N-C8:0) (rxn34727_c), EC 3.1.2.-, 3.1.2.14
   H2O + Octanoyl-ACP ⇌ octanoate + H+ + ACP  (cytosol)
   Genes: bfm:BP422_17875

18. Fatty-Acyl-Acp Hydrolase (N-C10:0) (rxn34719_c), EC 3.1.2.-, 3.1.2.14
   H2O + Decanoyl-ACP ⇌ Decanoate + H+ + ACP  (cytosol)
   Genes: bfm:BP422_17875

19. 3.1.2.21-RXN (rxn37968_c), EC 3.1.2.14
   H2O + Dodecanoyl-ACP ⇌ ddca + H+ + ACP  (cytosol)
   Genes: bfm:BP422_17875

20. ACCOACr (rxn38011_c), EC 6.4.1.2
   H2CO3 + ATP + Acetyl-CoA → Malonyl-CoA + ADP + Phosphate + H+  (cytosol)
   Genes: scar:DWB96_05890 or scap:AYP1020_0899 or scar:DWB96_05895 or scar:DWB96_06300 or scap:AYP1020_0826 or ser:SERP1087

21. Fatty-Acid Synthase (rxn31323_c), EC 2.3.1.85, 2.3.1.86, 4.2.1.58
   (R)-3-Hydroxyoctanoyl-[acyl-carrier protein] ⇌ (2E)-Octenoyl-[acp] + H2O  (cytosol)
   Genes: scar:DWB96_04180

22. Enoyl-[Acyl-Carrier-Protein] Reductase (Nadph) (N-C8:0) (rxn34718_c), EC 1.3.1.10, 1.3.1.39, 2.3.1.85
   NADPH + H+ + (2E)-Octenoyl-[acp] ⇌ NADP + Octanoyl-ACP  (cytosol)
   Genes: scap:AYP1020_0269

23. Trans Oct-2-Enoyl-[Acp] Reductase (rxn25746_c), EC 1.3.1.9, 2.3.1.86
   NAD + Octanoyl-ACP ⇌ NADH + H+ + (2E)-Octenoyl-[acp]  (cytosol)
   Genes: scap:AYP1020_0269

24. Fatty-Acid Synthase (rxn31322_c), EC 2.3.1.85, 2.3.1.86, 4.2.1.58
   D-3-Hydroxyhexanoyl-[acp] ⇌ (2E)-Hexenoyl-[acp] + H2O  (cytosol)
   Genes: scar:DWB96_04180

25. Enoyl-[Acyl-Carrier-Protein] Reductase (Nadph) (N-C6:0) (rxn34717_c), EC 1.3.1.10, 1.3.1.39, 2.3.1.85
   NADPH + H+ + (2E)-Hexenoyl-[acp] ⇌ NADP + Hexanoyl-ACP  (cytosol)
   Genes: scap:AYP1020_0269

26. Trans Hex-2-Enoyl-[Acp]-Reductase (rxn25745_c), EC 1.3.1.9, 2.3.1.86
   NAD + Hexanoyl-ACP ⇌ NADH + H+ + (2E)-Hexenoyl-[acp]  (cytosol)
   Genes: scap:AYP1020_0269

27. Fatty-Acid Synthase (rxn31324_c), EC 2.3.1.85, 2.3.1.86, 4.2.1.58
   (R)-3-Hydroxydecanoyl-[acyl-carrier protein] ⇌ (2E)-Decenoyl-[acp] + H2O + H+  (cytosol)
   Genes: scar:DWB96_04180

28. 2enoyl-acp reductase (c10:0) (rxn31272_c), EC 1.3.1.9, 2.3.1.86
   NAD + Decanoyl-ACP ⇌ NADH + 2 H+ + (2E)-Decenoyl-[acp]  (cytosol)
   Genes: scap:AYP1020_0269

29. Enoyl-[Acyl-Carrier-Protein] Reductase (Nadph) (N-C10:0) (rxn34709_c), EC 1.3.1.10, 2.3.1.85
   NADPH + 2 H+ + (2E)-Decenoyl-[acp] ⇌ NADP + Decanoyl-ACP  (cytosol)
   Genes: scap:AYP1020_0269

30. Crotonoyl-[Acyl-Carrier-Protein] Hydratase (rxn31321_c), EC 4.2.1.58
   (R)-3-Hydroxybutanoyl-[acyl-carrier protein] ⇌ But-2-enoyl-[acyl-carrier protein] + H2O  (cytosol)
   Genes: scar:DWB96_04180

31. 2enoyl-acp reductase (c4:0) (rxn31253_c), EC 1.3.1.9, 2.3.1.86
   NAD + Butyryl-ACP ⇌ NADH + 2 H+ + But-2-enoyl-[acyl-carrier protein]  (cytosol)
   Genes: scap:AYP1020_0269

32. Enoyl-[Acyl-Carrier-Protein] Reductase (Nadph) (N-C4:0) (rxn34716_c), EC 1.3.1.10
   NADPH + 2 H+ + But-2-enoyl-[acyl-carrier protein] ⇌ NADP + Butyryl-ACP  (cytosol)
   Genes: scap:AYP1020_0269

33. Fatty-Acid Synthase (rxn31325_c), EC 2.3.1.85, 2.3.1.86, 4.2.1.58
   D-3-Hydroxydodecanoyl-[acp] ⇌ (2E)-Dodecenoyl-[acp] + H2O  (cytosol)
   Genes: scar:DWB96_04180

34. Trans Dodec-2-Enoyl-[Acp] Reductase (rxn25749_c), EC 1.3.1.9, 2.3.1.86
   NAD + Dodecanoyl-ACP ⇌ NADH + 2 H+ + (2E)-Dodecenoyl-[acp]  (cytosol)
   Genes: scap:AYP1020_0269

35. Enoyl-[Acyl-Carrier-Protein] Reductase (Nadph) (N-C12:0) (rxn34710_c), EC 1.3.1.10, 1.3.1.39, 2.3.1.85
   NADPH + 2 H+ + (2E)-Dodecenoyl-[acp] ⇌ NADP + Dodecanoyl-ACP  (cytosol)
   Genes: scap:AYP1020_0269

36. Fatty-Acid Synthase (rxn31326_c), EC 2.3.1.85, 2.3.1.86, 4.2.1.59
   HMA ⇌ (2E)-Tetradecenoyl-[acp] + H2O  (cytosol)
   Genes: scar:DWB96_04180

37. C-acyltransferase(decarboxylating, oxoacyl- and enoyl-reducing) (rxn31275_c), EC 1.3.1.9, 2.3.1.86
   NAD + Myristoyl-ACP ⇌ NADH + 2 H+ + (2E)-Tetradecenoyl-[acp]  (cytosol)
   Genes: scap:AYP1020_0269

38. C-acyltransferase(decarboxylating, oxoacyl- and enoyl-reducing and (rxn30116_c), EC 1.3.1.10, 2.3.1.85
   NADP + Myristoyl-ACP ⇌ NADPH + 2 H+ + (2E)-Tetradecenoyl-[acp]  (cytosol)
   Genes: scap:AYP1020_0269

39. Fatty-Acid Synthase (rxn31327_c), EC 2.3.1.85, 2.3.1.86, 4.2.1.61
   2 H+ + R-3-hydroxypalmitoyl-acyl-carrierprotein- ⇌ (2E)-Hexadecenoyl-[acp] + H2O  (cytosol)
   Genes: scar:DWB96_04180

40. Hexadecanoyl-[Acyl-Carrier Protein:Malonyl-Coa (rxn31887_c), EC 1.3.1.10, 2.3.1.85
   NADPH + H+ + (2E)-Hexadecenoyl-[acp] ⇌ NADP + hexadecanoyl-acp  (cytosol)
   Genes: scap:AYP1020_0269

41. 2enoyl-acp reductase (c16:0) (rxn31277_c), EC 1.3.1.9, 2.3.1.86
   NAD + hexadecanoyl-acp ⇌ NADH + H+ + (2E)-Hexadecenoyl-[acp]  (cytosol)
   Genes: scap:AYP1020_0269

42. Acyl-Coenzyme A Ligase (rxn37337_c), EC 6.2.1.3
   Palmitate + ATP + CoA → Palmitoyl-CoA + PPi + AMP + H+  (cytosol)
   Genes: scar:DWB96_11660 or slg:SLGD_01668 or scap:AYP1020_2322

Genes: svu:B1H20_09650, scar:DWB96_08230, ser:SERP0201, rud:TH61_11885, scar:DWB96_07985, ati:AL072_15625, mfun:GXM21_03100, scar:DWB96_05890, scap:AYP1020_0899, scar:DWB96_05895, scar:DWB96_06300, scap:AYP1020_0826, ser:SERP1087, scap:AYP1020_0539, scar:DWB96_04180, scar:DWB96_11660, slg:SLGD_01668, scap:AYP1020_2322, vai:BU251_07880, scap:AYP1020_0248, scap:AYP1020_0269, bfm:BP422_17875